570374.3 (emmamglass/ProbioticsAndWomensHealth): Lysine biosynthesis
Organism: Corynebacterium sanguinis
12 reactions and 24 genes.
The model file names no subsystems; reactions are grouped by the subsystem or pathway that their identifiers have in BiGG, VMH, KEGG or MetaCyc, so a group may be only a fragment of its pathway.
Gene identifiers with a prefix, such as abao:BEQ56_09255, appear to be sequence matches in KEGG and can belong to other species.

- 2-Oxoglutarate + L-2-Aminoadipate ⇌ 2-Oxoadipate + L-Glutamate in the cytosol. 2-Aminoadipic Aminotransferase (EC 2.6.1.39), encoded by abao:BEQ56_09255 or sus:Acid_0291 or scd:Spica_0930 or aoe:Clos_1183.
- 2-Oxoglutarate + N-Succinyl-L-2,6-diaminopimelate ⇌ N-Succinyl-L-2-amino-6-oxopimelate + L-Glutamate in the cytosol. N-Succinyl-L-2,6-Diaminoheptanedioate:2-Oxoglutarate Amino-Transferase (EC 2.6.1.17), encoded by csan:E3227_09670 or crd:CRES_0728.
- H2O + Succinyl-CoA + tetrahydrodipicolinate ⇌ N-Succinyl-L-2-amino-6-oxopimelate + CoA in the cytosol. Succinyl-Coa:2,3,4,5-Tetrahydropyridine-2,6-Dicarboxylate N-Succinyltransferase (EC 2.3.1.117), encoded by csan:E3227_10790 or cii:CIMIT_04535.
- tetrahydrodipicolinate + NAD ⇌ Dihydrodipicolinate + NADH + H+ in the cytosol. (S)-2,3,4,5-tetrahydropyridine-2,6-dicarboxylate:NAD(P)+ oxidoreductase (EC 1.3.1.26), encoded by csan:E3227_08295.
- NADP + tetrahydrodipicolinate ⇌ NADPH + H+ + Dihydrodipicolinate in the cytosol. (S)-2,3,4,5-tetrahydropyridine-2,6-dicarboxylate:NAD(P)+ oxidoreductase (EC 1.3.1.26), encoded by csan:E3227_08295.
- C-terminal L-glutamo group(2-) + ATP + L-2-Aminoadipate ⇌ C-terminal-L-glutamyl-gamma-L-alpha-aminoadipate(3-) + ADP + Phosphate + H+ in the cytosol. LysW:L-2-aminoadipate ligase (ADP-forming) (EC 6.3.2.-, 6.3.2.43), encoded by sti:Sthe_0215.
- N-Succinyl-L-2,6-diaminopimelate + H2O ⇌ Succinate + LL-2,6-Diaminopimelate in the cytosol. N-Succinyl-LL-2,6-diaminoheptanedioate amidohydrolase (EC 3.5.1.18), encoded by srat:FY406_04380 or acia:SE86_04935 or csan:E3227_10770.
- LL-2,6-Diaminopimelate ⇌ meso-2,6-Diaminopimelate in the cytosol. DAPE (EC 5.1.1.7), encoded by csan:E3227_08440.
- H+ + meso-2,6-Diaminopimelate → L-Lysine + CO2 in the cytosol. DAP-decarboxylase (EC 4.1.1.20), encoded by csan:E3227_09985 or caer:CSV91_01285 or csan:E3227_10515.
- UDP-N-acetylmuramoyl-L-alanyl-D-glutamate + ATP + meso-2,6-Diaminopimelate → UDP-N-acetylmuramoyl-L-alanyl-D-gamma-glutamyl-meso-2-6-diaminopimelate + ADP + Phosphate + H+ in the cytosol. Udp-N-Acetylmuramoyl-L-Alanyl-D-Glutamate:(L)-Meso-2,6-Diaminoheptanedioate Gamma-Ligase (Adp-Forming) (EC 6.3.2.13), encoded by csan:E3227_07555.
- Ala-Ala + UDP-N-acetylmuramoyl-L-alanyl-D-gamma-glutamyl-meso-2-6-diaminopimelate + ATP ⇌ UDP-N-acetylmuramoyl-L-alanyl-D-glutamyl-6-carboxy-L-lysyl-D-alanyl- D-alanine + ADP + Phosphate + H+ in the cytosol. UDP-N-acetylmuramoyl-L-alanyl-D-glutamyl-meso-2,6-diaminopimeloyl-D-alanyl-D-alanine synthetase (EC 6.3.2.10, 6.3.2.15), encoded by csan:E3227_07560 or halk:CUU95_12670 or hmo:HM1_1592 or net:Neut_0907 or slac:SKTS_14590.
- H2O + Acetyl-CoA + tetrahydrodipicolinate ⇌ L-2-Acetamido-6-oxopimelate + CoA in the cytosol. Acetyl-CoA:L-2,3,4,5-tetrahydrodipicolinate N2-acetyltransferase (EC 2.3.1.89), encoded by bmur:ABE28_007105.

Genes: abao:BEQ56_09255, sus:Acid_0291, scd:Spica_0930, aoe:Clos_1183, csan:E3227_08295, csan:E3227_08440, sti:Sthe_0215, srat:FY406_04380, acia:SE86_04935, csan:E3227_10770, csan:E3227_09670, crd:CRES_0728, csan:E3227_10790, cii:CIMIT_04535, csan:E3227_07560, halk:CUU95_12670, hmo:HM1_1592, net:Neut_0907, slac:SKTS_14590, bmur:ABE28_007105, csan:E3227_09985, caer:CSV91_01285, csan:E3227_10515, csan:E3227_07555